Organism: Aegilops tauschii
Source: MapMan bin assignment (PLAZA 5.0)

Subgroup 1 (3):
AET7Gv20365800, AET1Gv20588800, AET3Gv20423300

Subgroup 2 (1):
AET7Gv20712600

Arabinosyltransferase (1):
AET4Gv20352100

Arabinosyltransferase (1):
AET2Gv20388400

Subgroup 5 (6):
AET5Gv21047100, AET5Gv20118600, AET5Gv21048700, AET7Gv20771000, AET4Gv20059900, AET1Gv20079100

MapMan bin: Protein modification > glycosylation > O-linked glycosylation > hydroxyproline O-linked glycosylation
Identifier: 18.1.2.1
Parent bin: Protein modification > glycosylation > O-linked glycosylation
Child terms with annotated genes: Protein modification > glycosylation > O-linked glycosylation > hydroxyproline O-linked glycosylation > hydroxyproline-O-arabinosyltransferase (HPAT) (3); Protein modification > glycosylation > O-linked glycosylation > hydroxyproline O-linked glycosylation > hydroxyproline-O-galactosyltransferase (HPGT) (1); Protein modification > glycosylation > O-linked glycosylation > hydroxyproline O-linked glycosylation > arabinosyltransferase (XEG113) (1); Protein modification > glycosylation > O-linked glycosylation > hydroxyproline O-linked glycosylation > arabinosyltransferase (RRA) (1); Protein modification > glycosylation > O-linked glycosylation > hydroxyproline O-linked glycosylation > hydroxyproline-O-galactosyltransferase (GALT) (6)
